EMBL GEMs Nocardia asteroides NBRC 15531: Aromatic Compounds Degradation, B Ketoadipate pathway
Organism: Nocardia asteroides NBRC 15531
5 reactions and 3 genes.
The model file names no subsystems; reactions are grouped by the subsystem or pathway that their identifiers have in BiGG, VMH, KEGG or MetaCyc, so a group may be only a fragment of its pathway.

1. 4 hydroxybenzoate NADPHoxygen oxidoreductase  3 hydroxylating (4HBHYOX), EC 1.14.13.33
   4-Hydroxybenzoate + H+ + NADPH + O2 -> H2O + NADP+ + 3,4-Dihydroxybenzoate  (cytosol)
   Genes: EL493_RS14555

2. Protocatechuate 3 4 dioxygenase (PCADYOX), EC 1.13.11.3
   O2 + 3,4-Dihydroxybenzoate -> 2 H+ + Cis,cis-Butadiene-1,2,4-tricarboxylate  (cytosol)

3. MUCCY kt (MUCCY_kt), EC 5.5.1.2
   H+ + Cis,cis-Butadiene-1,2,4-tricarboxylate -> 4-Carboxymuconolactone  (cytosol)

4. 3-oxoadipate enol-lactone hydrolase (OXOAEL), EC 3.1.1.24
   H2O + 5-Oxo-4,5-dihydrofuran-2-acetate -> H+ + 3-Oxoadipate  (cytosol)
   Genes: WP_019048642.1 or EL493_RS00695

5. 3-oxoadipate CoA-transferase (3OADPCOAT), EC 2.8.3.6
   Succinyl-CoA + 3-Oxoadipate -> 3-Oxoadipyl-CoA + Succinate  (cytosol)

Genes: EL493_RS14555, WP_019048642.1, EL493_RS00695